Kras
Organism: Mus musculus (translated from human by orthology)
Identifier: P32883
Protein name: GTPase KRas

Regulation collected from pathway and interaction resources:
1. Raf1 (RAF proto-oncogene serine/threonine-protein kinase) acts on Kras [BioGRID, DIP, HINT, HPRD, InnateDB, IntAct, Lit-BM-17, NetPath, PhosphoPoint, SPIKE; PMID 19029954, 8307946, 20080631, 10783161, 25852190, 32414921, 32591521, 33608534, 34526658, 37268708, 38354232, 9446616, 20802526, 31980649, 10882715, 10958680, 16041367, 16093354, 23153539, 26721396, 9516156]
2. Shoc2 (Leucine-rich repeat protein SHOC-2) activates Kras [ACSN, CancerCellMap, HPRD, InnateDB, SignaLink3; PMID 11023813, 11226259, 17496910, 19289794, 19541618, 19565474, 10783161, 9674433, 18988627, 21071413, 23331499]
3. Prkca activates Kras [PhosphoSite, SignaLink3, Wang, iPTMnet; PMID 16483930, 18182391, 18458061, 20802526, 25713064, 27791178, 34333552, 23331499, 9922370]
4. Rap1gds1 (Rap1 GTPase-GDP dissociation stimulator 1) activates Kras [HINT, HPRD, InnateDB, Lit-BM-17, SIGNOR, SPIKE; PMID 11948427, 33961781, 20709748, 21242305, 16189514]
5. Sos1 (Son of sevenless homolog 1) activates Kras [HINT, KEGG-MEDICUS, SIGNOR, SignaLink3, Wang; PMID 30683722, 33723061, 25624485, 16293107, 23331499]
6. Src (Proto-oncogene tyrosine-protein kinase Src) activates Kras [KEGG-MEDICUS, PhosphoSite, REACH, SIGNOR, Sparser, Wang; PMID 26854235, 30644389, 34725361, 9096340]
7. Bcl2 (Apoptosis regulator Bcl-2) acts on Kras [ACSN, HPRD; PMID 12040186, 8929532, 10490827]
8. Lztr1 (Leucine-zipper-like transcriptional regulator 1) inhibits Kras [HINT, SIGNOR; PMID 30872527, 31337872, 30442762]
9. Fnta (Protein farnesyltransferase/geranylgeranyltransferase type-1 subunit alpha) activates Kras [HPRD, SIGNOR; PMID 12374986, 24294527]
10. Fntb (Protein farnesyltransferase subunit beta) activates Kras [HPRD, SIGNOR; PMID 12374986, 24294527]
11. Nf1 (Neurofibromin) inhibits Kras [HINT, SIGNOR, Wang; PMID 31611389, 32697994]
12. Dab2ip inhibits Kras [SIGNOR; PMID 27858941]
13. Efr3a (Protein EFR3 homolog A) activates Kras [SIGNOR; PMID 34504076]
14. Ptpn11 (Tyrosine-protein phosphatase non-receptor type 11) activates Kras [SIGNOR, Wang; PMID 26617336]
15. Ptpn2 (Tyrosine-protein phosphatase non-receptor type 2) inhibits Kras [SIGNOR; PMID 33122197]
16. Rasa4 (Ras GTPase-activating protein 4) inhibits Kras [ACSN, KEGG-MEDICUS; PMID 16488589]
17. Rasgef1a activates Kras [SIGNOR; PMID 19201597]
18. Rasgef1b (Ras-GEF domain-containing family member 1B) activates Kras [SIGNOR; PMID 19201597]
19. Rasgef1c (Ras-GEF domain-containing family member 1C) activates Kras [SIGNOR; PMID 19201597]
20. Rasgrp2 (RAS guanyl-releasing protein 2) activates Kras [HPRD, Wang; PMID 10918068]
21. Rin1 activates Kras [SIGNOR; PMID 11784866]
22. Sos2 activates Kras [KEGG-MEDICUS, SIGNOR, Wang; PMID 21779497]
23. Signalling regulators without a cited paper, each activates Kras: Ager [KEGG-MEDICUS]; Egf, Egfr, Erbb2, Erbb3, Fgfr1, Frs2, Frs3, Gnai1, Gnai2, Gnai3, Grb2, Igf1r, Il2, Il2ra, Il2rb, Il2rg, Jak1, Jak2, Jak3, Kit, Lck, Met, Ntf3, Ntrk3, Pdgfra, Pdgfrb, Pik3ca, Prkcb, Prkcg, Rasgrf1, Rasgrf2, Rasgrp1, Rasgrp3, Rasgrp4, Sh2b1, Sh2b2, Socs3 [Wang]
24. Signalling regulators without a cited paper, each inhibits Kras: Dok2, Efnb1, Efnb2, Efnb3, Ephb2, Gab1, Gab2, Pdgfb, Prkce, Prkcz [Wang]; Rasa1, Rasa2 [KEGG-MEDICUS, Wang]; Rasa3, Rasal1 [KEGG-MEDICUS]
25. Signalling regulators without a cited paper, each acts on Kras: Prkcq [iPTMnet]
26. Myc (Myc proto-oncogene protein) induces transcription of Kras [ExTRI, TRRUST, DoRothEA confidence D; PMID 10672043, 21252116, 22081066, 8076602]
27. Nr3c1 (Glucocorticoid receptor) induces transcription of Kras [ExTRI, NTNU.Curated; PMID 21784148]
28. Dephosphorylation at Tyr32 by Ptpn11 [SIGNOR; PMID 26617336]
29. Phosphorylation at Tyr32 by Src [PhosphoSite, REACH, SIGNOR, Sparser; PMID 34725361]; Ptpn11 [SIGNOR; PMID 26617336]
30. Phosphorylation at Tyr64 by Src [PhosphoSite, REACH, SIGNOR; PMID 34725361]
31. Ubiquitination at Lys170 by Lztr1 [SIGNOR; PMID 30442762]
32. Phosphorylation at Ser181 by Prkcq [PhosphoSite]; Prkaca [PhosphoSite]; Prkca [PhosphoSite]
33. Binding partners, no direction known: Calm1 [HINT, HPRD, Lit-BM-17; PMID 11585916, 12727204]; Kras [BioGRID, DIP, HINT, IntAct; PMID 27213482, 26051715, 24256730, 24889603, 25087006, 26037647, 28105276, 28235199, 28621541, 28706291, 28781083, 28781124, 29199977, 29282294, 29373830, 29706533, 29760531, 29989546, 30093669, 30683716, 30952657, 31231840, 31324887, 31332011, 31341022, 31390567, 31531201, 31649109, 31820981, 32187889, 32227412, 32250617, 32486141, 32591521, 32605999, 32779487, 33145412, 34380736, 34558391, 34703570, 34983849, 34992247, 35024121, 35075146, 35104933, 35404998, 35471939, 35864332, 35926326, 35930206, 36001446, 36300829, 36399068, 36516586, 37395055, 37399416, 37556505, 37590355, 37681415, 37833074, 37849557, 38176113, 38229748, 38354232, 38443470, 38589574]; Nr3c2 [KEGG]; Pde6d [DIP, HINT; PMID 23698361, 27791178, 35104933]; Rassf2 [HPRD, InnateDB, SPIKE; PMID 12732644, 17145710]